GDP-alpha-D-mannose biosynthesis in Punica granatum

Class: Nucleotide-sugar biosynthesis. Proteins placed by automatic annotation (unreviewed entries).

Sub-pathway: alpha-D-mannose 1-phosphate from D-fructose 6-phosphate
Step 1 of 2: mannose-6-phosphate isomerase (EC 5.3.1.8). Genes: LOC116207945 (A0A218VX32), CRG98_004031 (A0A2I0L4S7)
  D-mannose 6-phosphate = D-fructose 6-phosphate [RHEA:12356]
Step 2 of 2: phosphomannomutase (EC 5.4.2.8). Genes: LOC116205756 (A0A218XT64), CRG98_039626 (A0A2I0I838), CRG98_034213 (A0A2I0IN22), CRG98_001554 (A0A2I0LB62), LOC116187664 (A0A6P8BPZ2), LOC116208957 (A0A6P8DM87)
  alpha-D-mannose 1-phosphate = D-mannose 6-phosphate [RHEA:11140]

Not placed at a step:
Other members. Genes: CRG98_007200 (A0A2I0KVI1), CRG98_002449 (A0A2I0L8Z0), CRG98_002448 (A0A2I0LAH4), LOC116187663 (A0A6P8BNV0), LOC116196245 (A0A6P8CFB3)
